Organism: Pseudoclavibacter Marseille-Q3772, genome GCF_916618895.1 (Actinomycetota); 31 of 33 orthologous groups of one pathway present.

- RplA, Ribosomal protein L1 (COG0081): LG370_RS07110 (WP_225752068.1, 230 aa)
- RplB, Ribosomal protein L2 (COG0090): LG370_RS08210 (WP_225752270.1, 279 aa)
- RplC, Ribosomal protein L3 (COG0087): LG370_RS08195 (WP_225752267.1, 217 aa)
- RplD, Ribosomal protein L4 (COG0088): LG370_RS08200 (WP_225752268.1, 214 aa)
- RplE, Ribosomal protein L5 (COG0094): LG370_RS08255 (WP_225752276.1, 194 aa)
- RplF, Ribosomal protein L6P/L9E (COG0097): LG370_RS08265 (WP_225752278.1, 178 aa)
- RplI, Ribosomal protein L9 (COG0359): LG370_RS06385 (WP_225751942.1, 151 aa)
- RplJ, Ribosomal protein L10 (COG0244): LG370_RS07220 (WP_225752087.1, 171 aa)
- RplK, Ribosomal protein L11 (COG0080): LG370_RS07105 (WP_225752067.1, 144 aa)
- RplL, Ribosomal protein L7/L12 (COG0222): LG370_RS07225 (WP_225752088.1, 129 aa)
- RplM, Ribosomal protein L13 (COG0102): LG370_RS08355 (WP_225752292.1, 147 aa)
- RplN, Ribosomal protein L14 (COG0093): LG370_RS08245 (WP_225752275.1, 122 aa)
- RplO, Ribosomal protein L15 (COG0200): LG370_RS08285 (WP_225752281.1, 155 aa)
- RplP, Ribosomal protein L16/L10AE (COG0197): LG370_RS08230 (WP_225752273.1, 138 aa)
- RplQ, Ribosomal protein L17 (COG0203): LG370_RS08345 (WP_225752290.1, 187 aa)
- RplR, Ribosomal protein L18 (COG0256): LG370_RS08270 (WP_225752279.1, 119 aa)
- RplS, Ribosomal protein L19 (COG0335): LG370_RS04535 (WP_225751618.1, 115 aa)
- RplT, Ribosomal protein L20 (COG0292): LG370_RS03110 (WP_225751366.1, 128 aa)
- RplU, Ribosomal protein L21 (COG0261): LG370_RS03760 (WP_225751483.1, 102 aa)
- RplV, Ribosomal protein L22 (COG0091): LG370_RS08220 (WP_225752271.1, 125 aa)
- RplW, Ribosomal protein L23 (COG0089): LG370_RS08205 (WP_225752269.1, 99 aa)
- RplY, Ribosomal protein L25 (general stress protein Ctc) (COG1825): LG370_RS00080 (WP_225750814.1, 210 aa)
- RpmA, Ribosomal protein L27 (COG0211): LG370_RS03755 (WP_225751482.1, 85 aa)
- RpmB, Ribosomal protein L28 (COG0227): LG370_RS06470 (WP_225751958.1, 78 aa)
- RpmC, Ribosomal protein L29 (COG0255): LG370_RS09410 (WP_318780409.1, 100 aa)
- RpmD, Ribosomal protein L30/L7E (COG1841): LG370_RS08280 (WP_225752280.1, 61 aa)
- RpmE, Ribosomal protein L31 (COG0254): LG370_RS01840 (WP_225752483.1, 85 aa)
- RpmF, Ribosomal protein L32 (COG0333): LG370_RS04735 (WP_225751648.1, 67 aa)
- RpmH, Ribosomal protein L34 (COG0230): LG370_RS06275 (WP_225751925.1, 45 aa)
- RpmI, Ribosomal protein L35 (COG0291): LG370_RS03115 (WP_066058168.1, 64 aa)
- RpmJ, Ribosomal protein L36 (COG0257): LG370_RS08325 (WP_225752287.1, 37 aa)
Not found in this genome: RplX (COG0198), RpmG (COG0267)

Pathway or system: Ribosome 50S subunit.
